Butanoate metabolism - Staphylococcus halotolerans
KEGG pathway stam00650
Organism: Staphylococcus halotolerans (Prokaryotes > Bacteria > Bacilli > Staphylococcus)
Derived from the reference map by orthology, which does not show that the pathway is active here.
Only part of this genome's gene assignments is listed here.
Class: Metabolism > Carbohydrate metabolism

Reactions:
* Succinate <=> Fumarate. Quinone + Succinate <=> Hydroquinone + Fumarate (R02164, EC 1.3.5.1). Catalysed by succinate dehydrogenase iron-sulfur subunit: sdhB (AAB980_004005).
* Pyruvate => Acetyl-CoA. Acetyl-CoA + Formate <=> CoA + Pyruvate (R00212, EC 2.3.1.54). Catalysed by formate C-acetyltransferase: pflB (AAB980_000155).
